Tetrahydrofolate biosynthesis in Quadrisphaera setariae

Class: Cofactor biosynthesis. Proteins placed by automatic annotation (unreviewed entries).

Sub-pathway: 2-amino-4-hydroxy-6-hydroxymethyl-7,8-dihydropteridine diphosphate from 7,8-dihydroneopterin triphosphate
Step 4 of 4: 2-amino-4-hydroxy-6-hydroxymethyldihydropteridine diphosphokinase (EC 2.7.6.3); dihydroneopterin aldolase (EC 4.1.2.25). Genes: folK (FMM08_20460, A0A5C8Z610)
  6-hydroxymethyl-7,8-dihydropterin + ATP = (7,8-dihydropterin-6-yl)methyl diphosphate + AMP + H(+) [RHEA:11412]
  7,8-dihydroneopterin = 6-hydroxymethyl-7,8-dihydropterin + glycolaldehyde [RHEA:10540]

Sub-pathway: 7,8-dihydrofolate from 2-amino-4-hydroxy-6-hydroxymethyl-7,8-dihydropteridine diphosphate and 4-aminobenzoate
Step 1 of 2: dihydropteroate synthase (EC 2.5.1.15). Genes: folP (FMM08_20455, A0A5C8Z2N5)
  (7,8-dihydropterin-6-yl)methyl diphosphate + 4-aminobenzoate = 7,8-dihydropteroate + diphosphate [RHEA:19949]

Sub-pathway: 5,6,7,8-tetrahydrofolate from 7,8-dihydrofolate
Step 1 of 1: dihydrofolate reductase (EC 1.5.1.3). Genes: FMM08_13315 (A0A5C8ZD18)
  (6S)-5,6,7,8-tetrahydrofolate + NADP(+) = 7,8-dihydrofolate + NADPH + H(+) [RHEA:15009]
